L-tryptophan biosynthesis in Oceanobacillus oncorhynchi

Class: Amino-acid biosynthesis. Proteins placed by automatic annotation (unreviewed entries).

Sub-pathway: L-tryptophan from chorismate
Step 1 of 5: anthranilate synthase (EC 4.1.3.27). Genes: pabB_1 (BN997_02257, A0A0A1MH53)
  chorismate + L-glutamine = anthranilate + pyruvate + L-glutamate + H(+) [RHEA:21732]
Step 2 of 5: anthranilate phosphoribosyltransferase (EC 2.4.2.18). Genes: trpD2 (BN997_02255, A0A0A1MTZ5)
  N-(5-phospho-beta-D-ribosyl)anthranilate + diphosphate = 5-phospho-alpha-D-ribose 1-diphosphate + anthranilate [RHEA:11768]
Step 3 of 5: phosphoribosylanthranilate isomerase (EC 5.3.1.24). Genes: trpF (BN997_02253, A0A0A1MRS5)
  N-(5-phospho-beta-D-ribosyl)anthranilate = 1-(2-carboxyphenylamino)-1-deoxy-D-ribulose 5-phosphate [RHEA:21540]
Step 4 of 5: indole-3-glycerol-phosphate synthase (EC 4.1.1.48). Genes: trpC (BN997_02254, A0A0A1MAM5)
  1-(2-carboxyphenylamino)-1-deoxy-D-ribulose 5-phosphate + H(+) = (1S,2R)-1-C-(indol-3-yl)glycerol 3-phosphate + CO2 + H2O [RHEA:23476]
Step 5 of 5: tryptophan synthase (EC 4.2.1.20). Genes: trpB (BN997_02252, A0A0A1MH47), trpA (BN997_02251, A0A0A1MS31)
  (1S,2R)-1-C-(indol-3-yl)glycerol 3-phosphate + L-serine = D-glyceraldehyde 3-phosphate + L-tryptophan + H2O [RHEA:10532]
